Protein homeostasis > protein quality control > ER Quality Control (ERQC) machinery > BiP chaperone system > nucleotide exchange factor (Grp170)
Marchantia polymorpha, MapMan bin assignment (MapMan store resource 538)

Identifier: 19.1.1.2.5
Parent bin: Protein homeostasis > protein quality control > ER Quality Control (ERQC) machinery > BiP chaperone system

Genes assigned to this bin (1):
- mapoly0003s0020
